Pathway: Sulfur metabolism - Planococcus liqunii
KEGG pathway pliq00920
Organism: Planococcus liqunii (Prokaryotes > Bacteria > Bacilli > Planococcus)
Projected from a reference pathway through KEGG orthologs, so not all of it need apply to this organism.
Only part of this genome's gene assignments is listed here.
Class: Metabolism > Energy metabolism

Sulfur is an essential element for life and the metabolism of organic sulfur compounds plays an important role in the global sulfur cycle. Sulfur occurs in various oxidation states ranging from +6 in sulfate to -2 in sulfide (H2S). Sulfate reduction can occur in both an energy consuming assimilatory pathway and an energy producing dissimilatory pathway. The assimilatory pathway, which is found in a wide range of organisms, produces reduced sulfur compounds for the biosynthesis of S-containing amino acids and does not lead to direct excretion of sulfide. In the dissimilatory pathway, which is restricted to obligatory anaerobic bacterial and archaeal lineages, sulfate (or sulfur) is the terminal electron acceptor of the respiratory chain producing large quantities of inorganic sulfide. Both pathways start from the activation of sulfate by reaction with ATP to form adenylyl sulfate (APS). In the assimilatory pathway APS is converted to 3'-phosphoadenylyl sulfate (PAPS) and then reduced to sulfite, and sulfite is further reduced to sulfide by the assimilatory sulfite reductase. In the dissimilatory pathway APS is directly reduced to sulfite, and sulfite is further reduced to sulfide by the dissimilatory sulfite reductase. The capacity for oxidation of sulfur is quite widespread among bacteria and archaea, comprising phototrophs and chemolithoautotrophs. The SOX (sulfur-oxidation) system is a well-known sulfur oxidation pathway and is found in both photosynthetic and non-photosynthetic sulfur-oxidizing bacteria. Green sulfur bacteria and purple sulfur bacteria carry out anoxygenic photosynthesis with reduced sulfur compounds such as sulfide and elemental sulfur, as well as thiosulfate (in some species with the SOX system), as the electron donor for photoautotrophic growth. In some chemolithoautotrophic sulfur oxidizers (such as Thiobacillus denitrificans), it has been suggested that dissimilatory sulfur reduction enzymes operate in the reverse direction, forming a sulfur oxidation pathway from sulfite to APS and then to sulfate.

Cysteine biosynthesis, serine => cysteine (module M00021, complete in this genome):
Step 1: L-Serine => O-Acetyl-L-serine. L-Serine + Acetyl-CoA <=> O-Acetyl-L-serine + CoA (R00586, EC 2.3.1.30). Catalysed by serine O-acetyltransferase: cysE (QWY22_00525).
Step 2: O-Acetyl-L-serine + Hydrogen sulfide => L-Cysteine. O-Acetyl-L-serine + Hydrogen sulfide <=> L-Cysteine + Acetate (R00897, EC 2.5.1.47). Catalysed by cysteine synthase: cysK (QWY22_00365).

Further reactions:
3'-Phosphoadenylyl sulfate => Adenylyl sulfate. 3'-Phosphoadenylyl sulfate + H2O <=> Adenylyl sulfate + Orthophosphate (R00508, EC 3.1.3.7). Catalysed by bifunctional oligoribonuclease and PAP phosphatase NrnA: QWY22_07295.
L-Homocysteine => Hydrogen sulfide. L-Homocysteine + H2O <=> Hydrogen sulfide + Ammonia + 2-Oxobutanoate (R01283, EC 4.4.1.2). Catalysed by cystathionine gamma-lyase / homocysteine desulfhydrase: QWY22_15895.
Thiosulfate => Sulfite. Thiosulfate + Cyanide ion <=> Sulfite + Thiocyanate (R01931, EC 2.8.1.1). Catalysed by thiosulfate/3-mercaptopyruvate sulfurtransferase: QWY22_03935, QWY22_11700.
L-Homoserine => O-Succinyl-L-homoserine. Succinyl-CoA + L-Homoserine <=> CoA + O-Succinyl-L-homoserine (R01777, EC 2.3.1.46). Catalysed by homoserine O-acetyltransferase/O-succinyltransferase: QWY22_14320, QWY22_16205.
Alkanesulfonate => Sulfite. Alkanesulfonate + Reduced FMN + Oxygen <=> Aldehyde + FMN + Sulfite + H2O (R07210, EC 1.14.14.5). Catalysed by FMN reductase: QWY22_15935, ssuE (QWY22_16510).
Dimethyl sulfone => Methanesulfonic acid. Dimethyl sulfone + 2 Reduced FMN + 2 Oxygen <=> Methanesulfonic acid + Formaldehyde + 2 FMN + 2 H2O (R10203, EC 1.14.14.35). Catalysed by dimethylsulfone monooxygenase: QWY22_01790.
Methanesulfonic acid => Sulfite. Methanesulfonic acid + Reduced FMN + Oxygen <=> FMN + Sulfite + H2O + Formaldehyde (R10206, EC 1.14.14.34, 1.14.14.5). Catalysed by FMN reductase: QWY22_15935, ssuE.

Modules complete in this genome:
Cysteine biosynthesis, serine => cysteine (M00021)
